# Cysteine and methionine metabolism - Caldimicrobium thiodismutans
KEGG pathway cthi00270
Organism: Caldimicrobium thiodismutans (Prokaryotes > Bacteria > Thermodesulfobacteriota > Caldimicrobium)
Projected from a reference pathway through KEGG orthologs, so not all of it need apply to this organism.
Class: Metabolism > Amino acid metabolism

[Methionine degradation (module M00035, partly present)]
1. L-Methionine => S-Adenosyl-L-methionine. Orthophosphate + Diphosphate + S-Adenosyl-L-methionine <=> ATP + L-Methionine + H2O (R00177, EC 2.5.1.6). Catalysed by S-adenosylmethionine synthetase: THC_0401.
2. S-Adenosyl-L-methionine => S-Adenosyl-L-homocysteine. Reaction R04858. No gene is listed for this step.
3. S-Adenosyl-L-homocysteine => L-Homocysteine. S-Adenosyl-L-homocysteine + H2O <=> Adenosine + L-Homocysteine (R00192, EC 3.13.2.1). Catalysed by adenosylhomocysteinase: THC_0400.
4. L-Serine + L-Homocysteine => L-Cystathionine. Reaction R01290. No gene is listed for this step.

[Further reactions]
* S-Adenosyl-L-methionine => S-Adenosylmethioninamine. S-Adenosyl-L-methionine + H+ <=> S-Adenosylmethioninamine + CO2 (R00178, EC 4.1.1.50). Catalysed by S-adenosylmethionine decarboxylase: THC_1173, THC_1639.
* S-Adenosylmethioninamine => 5'-Methylthioadenosine. S-Adenosylmethioninamine + Putrescine <=> 5'-Methylthioadenosine + Spermidine (R01920, EC 2.5.1.16). Catalysed by spermidine synthase: THC_1172, THC_1599.
* 5'-Methylthioadenosine => S-Methyl-5-thio-D-ribose 1-phosphate. 5'-Methylthioadenosine + Orthophosphate <=> Adenine + S-Methyl-5-thio-D-ribose 1-phosphate (R01402, EC 2.4.2.28). Catalysed by purine-nucleoside/S-methyl-5'-thioadenosine phosphorylase / adenosine deaminase: THC_0426.
* S-Methyl-5-thio-D-ribose 1-phosphate <=> S-Methyl-5-thio-D-ribulose 1-phosphate (R04420, EC 5.3.1.23). Catalysed by methylthioribose-1-phosphate isomerase: THC_0279.
* L-Aspartate => 4-Phospho-L-aspartate. ATP + L-Aspartate <=> ADP + 4-Phospho-L-aspartate (R00480, EC 2.7.2.4). Catalysed by aspartate kinase: THC_1593.
* 4-Phospho-L-aspartate => L-Aspartate 4-semialdehyde. L-Aspartate 4-semialdehyde + Orthophosphate + NADP+ <=> 4-Phospho-L-aspartate + NADPH + H+ (R02291, EC 1.2.1.11). Catalysed by aspartate-semialdehyde dehydrogenase: THC_0739.
* L-Aspartate 4-semialdehyde <=> L-Homoserine. L-Homoserine + NAD+ <=> L-Aspartate 4-semialdehyde + NADH + H+ (R01773, EC 1.1.1.3). Catalysed by homoserine dehydrogenase: THC_0256.
* L-Aspartate 4-semialdehyde <=> L-Homoserine. L-Homoserine + NADP+ <=> L-Aspartate 4-semialdehyde + NADPH + H+ (R01775, EC 1.1.1.3). Catalysed by homoserine dehydrogenase: THC_0256.
* 5'-Methylthioadenosine => 5'-S-Methyl-5'-thioinosine. 5'-Methylthioadenosine + H2O <=> 5'-S-Methyl-5'-thioinosine + Ammonia (R09660, EC 3.5.4.31). Catalysed by 5-methylthioadenosine/S-adenosylhomocysteine deaminase: THC_0108.
* L-Aspartate 4-semialdehyde => L-Homocysteine. Hydrogen sulfide + L-Aspartate 4-semialdehyde + 2 Reduced ferredoxin + 2 H+ <=> L-Homocysteine + H2O + 2 Oxidized ferredoxin (R12505, EC 2.8.1.16). Catalysed by L-aspartate semialdehyde sulfurtransferase: THC_0177; L-aspartate semialdehyde sulfurtransferase ferredoxin: THC_0798.
* S-Inosyl-L-homocysteine => S-Adenosyl-L-homocysteine. S-Adenosyl-L-homocysteine + H2O <=> S-Inosyl-L-homocysteine + Ammonia (R00193, EC 3.5.4.28). Catalysed by 5-methylthioadenosine/S-adenosylhomocysteine deaminase: THC_0108.
* 2-Oxobutanoate <=> (S)-2-Aminobutanoate. (S)-2-Aminobutanoate + 2-Oxoglutarate <=> 2-Oxobutanoate + L-Glutamate (R10991, EC 2.6.1.42). Catalysed by branched-chain amino acid aminotransferase: THC_0839.
* 3-Sulfino-L-alanine => 3-Sulfinylpyruvate. 3-Sulfino-L-alanine + 2-Oxoglutarate <=> 3-Sulfinylpyruvate + L-Glutamate (R02619, EC 2.6.1.1). Catalysed by aspartate aminotransferase: THC_1748; aspartate aminotransferase: THC_1774.
* L-Cysteine <=> Mercaptopyruvate. L-Cysteine + 2-Oxoglutarate <=> Mercaptopyruvate + Glutamate (R00896, EC 2.6.1.1). Catalysed by aspartate aminotransferase: THC_1748; aspartate aminotransferase: THC_1774.
* L-Cysteate <=> 3-Sulfopyruvate. L-Cysteate + 2-Oxoglutarate <=> 3-Sulfopyruvate + L-Glutamate (R02433, EC 2.6.1.1). Catalysed by aspartate aminotransferase: THC_1748; aspartate aminotransferase: THC_1774.
* 3-Phosphonooxypyruvate <=> 3-Phospho-D-glycerate. 3-Phospho-D-glycerate + NAD+ <=> 3-Phosphonooxypyruvate + NADH + H+ (R01513, EC 1.1.1.95). Catalysed by D-3-phosphoglycerate dehydrogenase / 2-oxoglutarate reductase: THC_0800.
* O-Acetyl-L-serine => S-Sulfo-L-cysteine. O-Acetyl-L-serine + Thiosulfate <=> S-Sulfo-L-cysteine + Acetate (R03132, EC 2.5.1.144). Catalysed by S-sulfo-L-cysteine synthase (O-acetyl-L-serine-dependent): THC_0214.
* (2R)-3-Sulfolactate <=> 3-Sulfopyruvate. (2R)-3-Sulfolactate + NAD+ <=> 3-Sulfopyruvate + NADH + H+ (R07136, EC 1.1.1.37). Catalysed by malate dehydrogenase: THC_0946.
